A KEGG organism pathway
Organism: Bacillus smithii (Prokaryotes > Bacteria > Bacilli > Bacillus)
Derived from the reference map by orthology, which does not show that the pathway is active here.

Interactions and regulation (reference wiring, genes placed by orthology):
  BSM4216_1792 [luxS] is linked to R-THMF (relation type not given).
  BSM4216_3694 [spo0F] activates BSM4216_2499 [spo0A] by phosphorylation.
  BSM4216_3609 [nisK] activates BSM4216_3610 [nisR] by phosphorylation.
  BSM4216_3610 [nisR] induces expression of BSM4216_3609 [nisK], BSM4216_3610 [nisR], BSM4216_3601 [nisI], BSM4216_3604 [nisF], BSM4216_3603 [nisE] and BSM4216_3602 [nisG].

Genes:
  BSM4216_1792: S-ribosylhomocysteine lyase [K07173; EC 4.4.1.21]
  BSM4216_2017: RNA-binding protein Hfq [K03666]
  BSM4216_2105: Anthranilate synthaseaminase component [K01657; EC 4.1.3.27]
  BSM4216_1180: hypothetical protein [K20265]
  BSM4216_0374: Branched-chain amino acid ABC transporteramino acid-binding protein TC 3.A.1.4.1 [K01999]
  BSM4216_0375: High-affinity branched-chain amino acid transport system permease protein LivH TC 3.A.1.4.1 [K01997]
  BSM4216_0376: Branched-chain amino acid transport system permease protein LivM TC 3.A.1.4.1 [K01998]
  BSM4216_0377: Branched-chain amino acid transport ATP-binding protein LivG TC 3.A.1.4.1 [K01995]
  BSM4216_0378: Branched-chain amino acid transport ATP-binding protein LivF TC 3.A.1.4.1 [K01996]
  BSM4216_2983: N-acyl homoserine lactone hydrolase [K13075; EC 3.1.1.81]
  BSM4216_1653: Long-chain-fatty-acid--CoA ligase [K01897; EC 6.2.1.3]
  BSM4216_2816: Long-chain-fatty-acid--CoA ligase [K01897; EC 6.2.1.3]
  BSM4216_2203: amino-6-5-phosphoribosylaminouracil reductase [K11752; EC 3.5.4.26, 1.1.1.193]
  BSM4216_0682: hypothetical protein [K07813]
  BSM4216_3476: DNA-binding response regulator [K14983]
  BSM4216_1088: Oligopeptide ABC transporterperiplasmic oligopeptide-binding protein OppA TC 3.A.1.5.1 [K15580]
  BSM4216_1089: Oligopeptide transport system permease protein OppB TC 3.A.1.5.1 [K15581]
  BSM4216_1090: Oligopeptide transport system permease protein OppC TC 3.A.1.5.1 [K15582]
  BSM4216_1091: Oligopeptide transport ATP-binding protein OppD TC 3.A.1.5.1 [K15583]
  BSM4216_1092: Oligopeptide transport ATP-binding protein OppF TC 3.A.1.5.1 [K10823]
  BSM4216_1836: Dipeptide-binding ABC transporterperiplasmic substrate-binding component TC 3.A.1.5.2 [K02035]
  BSM4216_1837: Dipeptide transport system permease protein DppB TC 3.A.1.5.2 [K02033]
  BSM4216_1838: Dipeptide transport system permease protein DppC TC 3.A.1.5.2 [K02034]
  BSM4216_1839: Oligopeptide transport ATP-binding protein OppD TC 3.A.1.5.1 [K02031]
  BSM4216_2073: Inner membrane protein translocase component YidCOxaA protein [K03217]
  BSM4216_0707: Competence transcription factor [K02250]
  BSM4216_1030: Competence transcription factor [K02250]
  BSM4216_2704: Protein-export membrane protein SecD TC 3.A.5.1.1 Protein-export membrane protein SecF [K12257]
  BSM4216_0124: Preprotein translocase subunit SecE TC 3.A.5.1.1 [K03073]
  BSM4216_0591: Preprotein translocase subunit SecG TC 3.A.5.1.1 [K03075]
  BSM4216_0161: Preprotein translocase secY subunit TC3.A.5.1.1 [K03076]
  BSM4216_2709: Preprotein translocase subunit YajC TC 3.A.5.1.1 [K03210]
  BSM4216_0470: Protein export cytoplasm protein SecA ATPase RNA helicase TC 3.A.5.1.1 [K03070; EC 7.4.2.8]
  BSM4216_0506: Protein export cytoplasm protein SecA ATPase RNA helicase TC 3.A.5.1.1 [K03070; EC 7.4.2.8]
  BSM4216_1549: Signal recognition particle receptor protein FtsY [K03110]
  BSM4216_1552: Signal recognition particlesubunit Ffh SRP54 TC 3.A.5.1.1 [K03106; EC 3.6.5.4]
  BSM4216_0475: Transcriptional regulator DegU LuxR family [K07692]
  BSM4216_3694: Sporulation initiation phosphotransferase Spo0F [K02490]
  BSM4216_2737: Sporulation initiation phosphotransferase
  BSM4216_2499: Stage 0 sporulation two-component response regulator Spo0A [K07699]
  BSM4216_3609: Subtilin biosynthesis sensor protein spaK [K20487; EC 2.7.13.3]
  BSM4216_3610: Two-component response regulator [K20488]
  BSM4216_3601: Lantibiotic biosynthesis protein [K20489]
  BSM4216_3604: Lantibiotic transport ATP-binding protein srtF [K20490]
  BSM4216_3603: Lantibiotic ABC transporter [K20491]
  BSM4216_3602: Lantibiotic ABC transporter [K20492]

This pathway is Quorum sensing - Bacillus smithii.
KEGG pathway bsm02024
Class: Cellular Processes > Cellular community - prokaryotes
